Organism: Thiomonas delicata. Proteins placed by automatic annotation (unreviewed entries).

Member: cysteine desulfurase (EC 2.8.1.7). Genes: iscS (THIARS_70649, A0A238D731)
  (sulfur carrier)-H + L-cysteine = (sulfur carrier)-SH + L-alanine [RHEA:43892]

Pathway: iron-sulfur cluster biosynthesis (cofactor biosynthesis) in Thiomonas delicata.
